Purine nucleoside salvage in Pedobacter paludis

Class: Purine metabolism. Proteins placed by automatic annotation (unreviewed entries).

Other members. Genes: DF947_08300 (A0A317EXV3)
